Selenocysteinyl-tRNA(Sec) biosynthesis in Kangiella spongicola

Class: Aminoacyl-tRNA biosynthesis. Proteins placed by automatic annotation (unreviewed entries).

Sub-pathway: L-seryl-tRNA(Sec) from L-serine and tRNA(Sec)
Step 1 of 1: serine--tRNA ligase (EC 6.1.1.11). Genes: serS (DL796_11235, A0A318D4S4)
  tRNA(Ser) + L-serine + ATP = L-seryl-tRNA(Ser) + AMP + diphosphate + H(+) [RHEA:12292]
  tRNA(Sec) + L-serine + ATP = L-seryl-tRNA(Sec) + AMP + diphosphate + H(+) [RHEA:42580]
